One subsystem of EMBL GEMs Paenisporosarcina quisquiliarum SK 55, a genome-scale metabolic model of Paenisporosarcina quisquiliarum SK 55: 3 reactions and 2 genes.
The model file names no subsystems; reactions are grouped by the subsystem or pathway that their identifiers have in BiGG, VMH, KEGG or MetaCyc, so a group may be only a fragment of its pathway.

reaction | equation | compartment | EC | gene rule | PMID
Dehydrogluconokinase | ATP + 2 H+ + 2-Dehydro-D-gluconate -> ADP + 6-Phospho-2-dehydro-D-gluconate | cytosol | 2.7.1.13 | WP_090565421.1 | -
Phosphogluconate 2 dehydrogenase | NADPH + 6-Phospho-2-dehydro-D-gluconate <-> 6-Phospho-D-gluconate + 2 H+ + NADP+ | cytosol | 1.1.1.43 | WP_090569855.1 | -
GADktpp | FAD [cytosol] + D-Gluconate [periplasm] <-> FADH2 [cytosol] + 2-Dehydro-D-gluconate [periplasm] | several | 1.1.99.3 | - | -

Subsystem: Glycolysis